Tyrosine metabolism - Paraurantiacibacter namhicola
KEGG pathway anh00350
Organism: Paraurantiacibacter namhicola (Prokaryotes > Bacteria > Alphaproteobacteria > Paraurantiacibacter)
Projected from a reference pathway through KEGG orthologs, so not all of it need apply to this organism.
Class: Metabolism > Amino acid metabolism

## Tyrosine degradation, tyrosine => homogentisate (module M00044, partly present)
1. L-Tyrosine <=> 3-(4-Hydroxyphenyl)pyruvate. L-Tyrosine + 2-Oxoglutarate <=> 3-(4-Hydroxyphenyl)pyruvate + L-Glutamate (R00734, EC 2.6.1.1, 2.6.1.57, 2.6.1.9). Catalysed by aspartate aminotransferase: aspC_1 (A6F65_00628); histidinol-phosphate aminotransferase: hisC2 (A6F65_00752); aromatic-amino-acid transaminase: aspC_2 (A6F65_00852).
2. 3-(4-Hydroxyphenyl)pyruvate => Homogentisate. 3-(4-Hydroxyphenyl)pyruvate + Oxygen <=> Homogentisate + CO2 (R02521, EC 1.13.11.27). Catalysed by 4-hydroxyphenylpyruvate dioxygenase: hpd (A6F65_01044).
3. Homogentisate => 4-Maleylacetoacetate. Reaction R02519. No gene is listed for this step.
4. 4-Maleylacetoacetate <=> 4-Fumarylacetoacetate (R03181, EC 5.2.1.2). Catalysed by maleylacetoacetate isomerase: nagL (A6F65_01047).
5. 4-Fumarylacetoacetate => Acetoacetate + Fumarate. Acetoacetate + Fumarate <=> 4-Fumarylacetoacetate + H2O (R01364, EC 3.7.1.2). Catalysed by fumarylacetoacetate (FAA) hydrolase: A6F65_01046.

## Further reactions
Tyramine => 4-Hydroxyphenylacetaldehyde. Tyramine + H2O + Oxygen <=> 4-Hydroxyphenylacetaldehyde + Ammonia + Hydrogen peroxide (R02382, EC 1.4.3.4). Catalysed by monoamine oxidase: rebO (A6F65_00047).
4-Hydroxyphenylacetaldehyde => 4-Hydroxyphenylethanol. 4-Hydroxyphenylethanol + NAD+ <=> 4-Hydroxyphenylacetaldehyde + NADH + H+ (R04304, EC 1.1.1.90). Catalysed by aryl-alcohol dehydrogenase: xylB (A6F65_02179).
Succinate semialdehyde => Succinate. Succinate semialdehyde + NAD+ + H2O <=> Succinate + NADH + H+ (R00713, EC 1.2.1.16). Catalysed by succinate-semialdehyde dehydrogenase / glutarate-semialdehyde dehydrogenase: gabD_2 (A6F65_02479).
Succinate semialdehyde => Succinate. Succinate semialdehyde + NADP+ + H2O <=> Succinate + NADPH + H+ (R00714, EC 1.2.1.16, 1.2.1.79). Catalysed by succinate-semialdehyde dehydrogenase / glutarate-semialdehyde dehydrogenase: gabD_2.
Dopamine => 3,4-Dihydroxyphenylacetaldehyde. Dopamine + H2O + Oxygen <=> 3,4-Dihydroxyphenylacetaldehyde + Ammonia + Hydrogen peroxide (R04300, EC 1.4.3.4). Catalysed by monoamine oxidase: rebO.
3-Methoxytyramine => 3-Methoxy-4-hydroxyphenylacetaldehyde. 3-Methoxytyramine + H2O + Oxygen <=> 3-Methoxy-4-hydroxyphenylacetaldehyde + Hydrogen peroxide + Ammonia (R04890, EC 1.4.3.4). Catalysed by monoamine oxidase: rebO.
L-Noradrenaline => 3,4-Dihydroxymandelaldehyde. L-Noradrenaline + H2O + Oxygen <=> 3,4-Dihydroxymandelaldehyde + Ammonia + Hydrogen peroxide (R02532, EC 1.4.3.4). Catalysed by monoamine oxidase: rebO.
L-Normetanephrine => 3-Methoxy-4-hydroxyphenylglycolaldehyde. L-Normetanephrine + H2O + Oxygen <=> 3-Methoxy-4-hydroxyphenylglycolaldehyde + Ammonia + Hydrogen peroxide (R04893, EC 1.4.3.4). Catalysed by monoamine oxidase: rebO.
L-Adrenaline => 3,4-Dihydroxymandelaldehyde. L-Adrenaline + H2O + Oxygen <=> 3,4-Dihydroxymandelaldehyde + Methylamine + Hydrogen peroxide (R02919, EC 1.4.3.4). Catalysed by monoamine oxidase: rebO.
L-Metanephrine => 3-Methoxy-4-hydroxyphenylglycolaldehyde. L-Metanephrine + H2O + Oxygen <=> 3-Methoxy-4-hydroxyphenylglycolaldehyde + Hydrogen peroxide + Methylamine (R04894, EC 1.4.3.4). Catalysed by monoamine oxidase: rebO.
3,4-Dihydroxyphenylethyleneglycol <=> 3,4-Dihydroxymandelaldehyde. 3,4-Dihydroxyphenylethyleneglycol + NAD+ <=> 3,4-Dihydroxymandelaldehyde + NADH + H+ (R04880, EC 1.1.1.1). Catalysed by S-(hydroxymethyl)glutathione dehydrogenase / alcohol dehydrogenase: flhA (A6F65_00758).

## Compounds on the reference map, across all species
Pyruvate; Succinate; L-Tyrosine; Fumarate; Phenol; Acetoacetate; Succinate semialdehyde; 3,4-Dihydroxy-L-phenylalanine; Tyramine; Hydroquinone; Homogentisate; L-Noradrenaline; 2,5-Dihydroxybenzoate; 4-Hydroxyphenylacetate; L-Adrenaline; 4-Coumarate; Dopaquinone; 4-Maleylacetoacetate; 3,5-Diiodo-L-tyrosine; 4-Fumarylacetoacetate; 3,4-Dihydroxyphenylacetate; 3-(4-Hydroxyphenyl)pyruvate; Maleic acid; L-Dopachrome; Thyroxine; Rosmarinate; Maleylpyruvate; N-Methyltyramine; Triiodothyronine; 3-Fumarylpyruvate; 3-Iodo-L-tyrosine; 2-Oxohept-3-enedioate; 4-Chlorophenylacetate; Dopamine; 4-Hydroxyphenylacetaldehyde; (R)-3-(4-Hydroxyphenyl)lactate; 3,4-Dihydroxyphenylacetaldehyde; 3-(3,4-Dihydroxyphenyl)pyruvate; 5-Carboxy-2-oxohept-3-enedioate; 5,6-Dihydroxyindole-2-carboxylate; 5-Carboxymethyl-2-hydroxymuconate; 3-Amino-3-(4-hydroxyphenyl)propanoate; 2-Hydroxy-5-carboxymethylmuconate semialdehyde; 4-(L-Alanin-3-yl)-2-hydroxy-cis,cis-muconate 6-semialdehyde; 5-(L-Alanin-3-yl)-2-hydroxy-cis,cis-muconate 6-semialdehyde; 4-Hydroxyphenylacetyl-CoA; 2-Hydroxy-3-(4-hydroxyphenyl)propenoate; 3,4-Dihydroxyphenylethyleneglycol; 3,4-Dihydroxymandelaldehyde; 5,6-Dihydroxyindole; Indole-5,6-quinone; 3,4-Dihydroxymandelate; 3-Methoxy-4-hydroxyphenylacetaldehyde; Homovanillate; 3-Methoxy-4-hydroxyphenylglycolaldehyde; 3-Methoxy-4-hydroxymandelate; Gentisate aldehyde; 3-Methoxytyramine; L-Metanephrine; L-Normetanephrine; 3-Hydroxyphenylacetate; 3-Methoxy-4-hydroxyphenylethyleneglycol; 4-Hydroxyphenylacetylglutamic acid; p-Hydroxyphenylacetylglycine; 2-Hydroxyhepta-2,4-dienedioate; 2-Carboxy-2,3-dihydro-5,6-dihydroxyindole; 4-Hydroxyphenylethanol; Salidroside; Stizolobate; Stizolobinate; Hordenine; 2,4-Dihydroxyhept-2-enedioate; 3,4-Dihydroxyphenylpropanoate; Cysteinyldopa; Phaeomelanin; Eumelanin; 5,6-Indolequinone-2-carboxylic acid; (R)-3-(3,4-Dihydroxyphenyl)lactate

## Related pathways
Citrate cycle (TCA cycle); Phenylalanine metabolism; Phenylalanine, tyrosine and tryptophan biosynthesis; Pyruvate metabolism; Butanoate metabolism
